Organism: Lotus japonicus
Source: MapMan bin assignment (PLAZA 5.0)

Genes assigned to this bin (2):
- Lj3g0018475
- Lj6g0024761

MapMan bin: Multi-process regulation > Programmed Cell Death (PCD) system > PCD regulatory protein (CAD1)
Identifier: 27.2.11
Parent bin: Multi-process regulation > Programmed Cell Death (PCD) system
